A KEGG organism pathway
Organism: Candidatus Tyloplasma litorale (Prokaryotes > Bacteria > Mycoplasmatota > Tyloplasma)
Derived from the reference map by orthology, which does not show that the pathway is active here.
Only part of this genome's gene assignments is listed here.

## Reactions
  di-trans,poly-cis-Undecaprenol => di-trans,poly-cis-Undecaprenyl phosphate. ATP + di-trans,poly-cis-Undecaprenol <=> ADP + di-trans,poly-cis-Undecaprenyl phosphate (R05626, EC 2.7.1.66). Catalysed by undecaprenol kinase: TYPL_4520.

Name of this pathway: Peptidoglycan biosynthesis - Candidatus Tyloplasma litorale
KEGG pathway tll00550
Class: Metabolism > Glycan biosynthesis and metabolism

Peptidoglycan is a macromolecule made of long aminosugar strands cross-linked by short peptides. It forms the cell wall in bacteria surrounding the cytoplasmic membrane. The glycan strands are typically comprised of repeating N-acetylglucosamine (GlcNAc) and N-acetylmuramic acid (MurNAc) disaccharides. Each MurNAc is linked to a peptide of three to five amino acid residues. Disaccharide subunits are first assembled on the cytoplasmic side of the bacterial membrane on a polyisoprenoid anchor (lipid I and II). Polymerization of disaccharide subunits by transglycosylases and cross-linking of glycan strands by transpeptidases occur on the other side of the membrane. Bacterial cell wall biosynthesis inhibitors form a major class of antibiotics.
